Organism: Roseovarius nanhaiticus. Proteins placed by automatic annotation (unreviewed entries).

Sub-pathway: 3-deoxy-D-manno-octulosonate from D-ribulose 5-phosphate
Step 2 of 3: 3-deoxy-8-phosphooctulonate synthase (EC 2.5.1.55). Genes: kdsA (SAMN05421666_0338, A0A1N7ELH6)
  D-arabinose 5-phosphate + phosphoenolpyruvate + H2O = 3-deoxy-alpha-D-manno-2-octulosonate-8-phosphate + phosphate [RHEA:14053]

Pathway: 3-deoxy-D-manno-octulosonate biosynthesis (carbohydrate biosynthesis) in Roseovarius nanhaiticus.
